# Coenzyme metabolism > chlorophyll metabolism

Organism: Calamus simplicifolius
Source: MapMan bin assignment (PLAZA 5.0)

Coenzyme metabolism > chlorophyll metabolism > chlorophyll biosynthesis (16):
CALSI_Maker00000423, CALSI_Maker00015116, CALSI_Maker00020208, CALSI_Maker00022180, CALSI_Maker00023696, CALSI_Maker00026021, CALSI_Maker00029996, CALSI_Maker00031787, CALSI_Maker00032831, CALSI_Maker00034180, CALSI_Maker00043118, CALSI_Maker00044298, CALSI_Maker00046936, CALSI_Maker00048417, CALSI_Maker00050569, CALSI_Maker00051095

Coenzyme metabolism > chlorophyll metabolism > chlorophyll catabolism (19):
CALSI_Maker00002859, CALSI_Maker00003377, CALSI_Maker00006868, CALSI_Maker00007326, CALSI_Maker00008383, CALSI_Maker00013303, CALSI_Maker00013345, CALSI_Maker00016122, CALSI_Maker00016123, CALSI_Maker00019644, CALSI_Maker00024425, CALSI_Maker00028444, CALSI_Maker00031722, CALSI_Maker00037721, CALSI_Maker00040777, CALSI_Maker00042435, CALSI_Maker00042510, CALSI_Maker00048810, CALSI_Maker00050668

Coenzyme metabolism > chlorophyll metabolism > chlorophyll homeostasis (2):
CALSI_Maker00042941, CALSI_Maker00040850

Identifier: 7.13
Parent bin: Coenzyme metabolism
Child terms with annotated genes: Coenzyme metabolism > chlorophyll metabolism > chlorophyll biosynthesis (16); Coenzyme metabolism > chlorophyll metabolism > chlorophyll catabolism (19); Coenzyme metabolism > chlorophyll metabolism > chlorophyll homeostasis (2)
